MapMan bin: Solute transport > carrier-mediated transport > MFS superfamily > SP family
Species: Zea mays
Database: MapMan bin assignment (PLAZA 5.0)
Identifier: 24.2.2.1
Parent bin: Solute transport > carrier-mediated transport > MFS superfamily
Child terms with annotated genes: Solute transport > carrier-mediated transport > MFS superfamily > SP family > hexose transporter (SGB/GlcT) (4); Solute transport > carrier-mediated transport > MFS superfamily > SP family > hexose transporter (VGT) (2); Solute transport > carrier-mediated transport > MFS superfamily > SP family > inositol transporter (INT) (4); Solute transport > carrier-mediated transport > MFS superfamily > SP family > monosaccharide transporter (AZT) (4); Solute transport > carrier-mediated transport > MFS superfamily > SP family > monosaccharide transporter (ERD6) (11); Solute transport > carrier-mediated transport > MFS superfamily > SP family > monosaccharide transporter (STP) (21); Solute transport > carrier-mediated transport > MFS superfamily > SP family > polyol/monosaccharide transporter (PLT) (16)

Solute transport > carrier-mediated transport > MFS superfamily > SP family > hexose transporter (SGB/GlcT) (4):
- LOC100170248 (hexose transporter)
- LOC100282563 (metabolite transport protein csbC)
- LOC103632708 (probable plastidic glucose transporter 1)
- LOC541809 (glucose translocator 1)

Solute transport > carrier-mediated transport > MFS superfamily > SP family > hexose transporter (VGT) (2):
LOC100274077 LOC103626301

Solute transport > carrier-mediated transport > MFS superfamily > SP family > inositol transporter (INT) (4):
- LOC100383930 (uncharacterized LOC100383930)
- LOC100285429 (membrane transporter D1)
- LOC100501657 (uncharacterized LOC100501657)
- Zm00001eb306230

Solute transport > carrier-mediated transport > MFS superfamily > SP family > monosaccharide transporter (AZT) (4):
- LOC100272411 (Monosaccharide-sensing protein 2)
- LOC100280676 (hexose transporter)
- LOC103627063 (monosaccharide-sensing protein 2)
- LOC100285573 (uncharacterized LOC100285573)

Solute transport > carrier-mediated transport > MFS superfamily > SP family > monosaccharide transporter (ERD6) (11):
- LOC100193700 (uncharacterized LOC100193700)
- LOC100272520 (Sugar transporter ERD6-like 3)
- LOC100274323 (uncharacterized LOC100274323)
- LOC100279760 (uncharacterized LOC100279760)
- LOC100281158 (uncharacterized LOC100281158)
- LOC100281441 (uncharacterized LOC100281441)
- LOC100282396 (uncharacterized LOC100282396)
- LOC100304080 (solute carrier family 2, facilitated glucose transporter member 8)
- LOC100304336 (uncharacterized LOC100304336)
- LOC103637010 (sugar transporter ERD6-like 6)
- LOC109939172 (sugar transporter ERD6-like 6)

Solute transport > carrier-mediated transport > MFS superfamily > SP family > monosaccharide transporter (STP) (21):
- LOC100383620 (Sugar transport protein 5)
- LOC100281200 (uncharacterized LOC100281200)
- LOC100285394 (sugar transport protein 5)
- LOC103655493 (sugar transport protein MST1)
- LOC100285034 (sugar transport protein 8)
- LOC542695 (monosaccharide transporter 1)
- LOC100281810 (hexose carrier protein HEX6)
- LOC103638929 (hexose carrier protein HEX6)
- LOC103651510 (sugar transport protein MST8)
- LOC103632561 (sugar transport protein 14)
- LOC100274108 (Sugar transport protein 7)
- LOC100283177 (hexose carrier protein HEX6)
- LOC103632803 (sugar transport protein 13)
- LOC100279457 (monosaccharide transport protein 2)
- LOC100273083 (Sugar transport protein 3)
- LOC100282609 (sugar transport protein 14)
- LOC103654906 (sugar transport protein MST6)
- LOC103647909 (sugar transport protein MST8)
- LOC103628712 (sugar transport protein MST1)
- Zm00001eb423910
- LOC100281616 (uncharacterized LOC100281616)

Solute transport > carrier-mediated transport > MFS superfamily > SP family > polyol/monosaccharide transporter (PLT) (16):
LOC100193068, LOC100193474, LOC100273244, LOC100274325, LOC100279532, LOC100281055, LOC100282697, LOC100285023, LOC100285636, LOC100501319, LOC103633356, LOC103637063, LOC103647781, LOC103652753, Zm00001eb066030, Zm00001eb166230
